# Phosphonate and phosphinate metabolism - Rhodococcus globerulus
KEGG pathway rgo00440
Organism: Rhodococcus globerulus (Prokaryotes > Bacteria > Actinomycetota > Rhodococcus)
The steps and any description are KEGG's general ones. This genome's genes are matched to them by orthology.
Class: Metabolism > Metabolism of other amino acids

[Reactions]
  N-Monomethyl-2-aminoethylphosphonate => Phosphonoacetaldehyde. N-Monomethyl-2-aminoethylphosphonate + Oxygen + H2O <=> Phosphonoacetaldehyde + Methylamine + Hydrogen peroxide (R13384, EC 1.5.3.27). Catalysed by 2-(methylaminoethyl)phosphonate oxidase: KYT97_00410.
  2-Aminoethylphosphonate => Phosphonoacetaldehyde. 2-Aminoethylphosphonate + Oxygen + H2O <=> Phosphonoacetaldehyde + Ammonia + Hydrogen peroxide (R13389, EC 1.5.3.27). Catalysed by 2-(methylaminoethyl)phosphonate oxidase: KYT97_00410.
